Homologous recombination - Alicyclobacillus sp. SO9
KEGG pathway alic03440
Organism: Alicyclobacillus sp. SO9 (Prokaryotes > Bacteria > Bacilli > Alicyclobacillus)
Genes are placed on KEGG's reference pathway by orthology. The organism may not use every step.
Only part of this genome's gene assignments is listed here.
Class: Genetic Information Processing > Replication and repair

Homologous recombination (HR) is essential for the accurate repair of DNA double-strand breaks (DSBs), potentially lethal lesions. HR takes place in the late S-G2 phase of the cell cycle and involves the generation of a single-stranded region of DNA, followed by strand invasion, formation of a Holliday junction, DNA synthesis using the intact strand as a template, branch migration and resolution. It is investigated that RecA/Rad51 family proteins play a central role. The breast cancer susceptibility protein Brca2 and the RecQ helicase BLM (Bloom syndrome mutated) are tumor suppressors that maintain genome integrity, at least in part, through HR.

## Genes
pnp (GI364_10980): polyribonucleotide nucleotidyltransferase [K00962; EC 2.7.7.8]
ruvC (GI364_16125): crossover junction endodeoxyribonuclease RuvC [K01159; EC 3.1.21.10]
dnaB (GI364_24410): replicative DNA helicase [K02314; EC 5.6.2.3]
polA (GI364_19225): DNA polymerase I [K02335; EC 2.7.7.7]
GI364_07920: DNA polymerase III subunit alpha [K02337; EC 2.7.7.7]
dnaE (GI364_19285): DNA polymerase III subunit alpha [K02337; EC 2.7.7.7]
dnaN (GI364_00010): DNA polymerase III subunit beta [K02338; EC 2.7.7.7]
dnaN (GI364_06040): DNA polymerase III subunit beta [K02338; EC 2.7.7.7]
holA (GI364_15480): DNA polymerase III subunit delta [K02340; EC 2.7.7.7]
dnaX (GI364_02395): DNA polymerase III subunit gamma/tau [K02343; EC 2.7.7.7]
ssb (GI364_24435): single-strand DNA-binding protein [K03111]
sbcD (GI364_09275): DNA repair protein SbcD/Mre11 [K03547]
ruvB (GI364_16115): holliday junction DNA helicase RuvB [K03551; EC 5.6.2.4]
recA (GI364_11105): recombination protein RecA [K03553]
recO (GI364_15345): DNA repair protein RecO (recombination protein O) [K03584]
recF (GI364_00020): DNA replication and repair protein RecF [K03629]
recN (GI364_13270): DNA repair protein RecN (Recombination protein N) [K03631]
recQ (GI364_05990): ATP-dependent DNA helicase RecQ [K03654; EC 5.6.2.4]
recG (GI364_10365): ATP-dependent DNA helicase RecG [K03655; EC 5.6.2.4]
priA (GI364_10300): primosomal protein N' (replication factor Y) (superfamily II helicase) [K04066; EC 5.6.2.4]
recJ (GI364_16045): single-stranded-DNA-specific exonuclease [K07462; EC 3.1.-.-]
